Organism: Kalanchoe marnieriana
Source: PlantRegMap
Method: promoter scan with the factor's binding motif, no further support

Genes with the motif in their promoter (946):
Kalax.0001s0021, Kalax.0001s0105, Kalax.0001s0271, Kalax.0002s0075, Kalax.0002s0149, Kalax.0002s0150, Kalax.0002s0332, Kalax.0003s0006, Kalax.0003s0007, Kalax.0003s0035, Kalax.0003s0050, Kalax.0003s0169, Kalax.0003s0239, Kalax.0003s0286, Kalax.0004s0021, Kalax.0004s0050, Kalax.0004s0075, Kalax.0004s0202, Kalax.0004s0209, Kalax.0005s0007, Kalax.0005s0015, Kalax.0005s0047, Kalax.0005s0059, Kalax.0005s0126, Kalax.0005s0215,
Kalax.0005s0302, Kalax.0006s0001, Kalax.0006s0099, Kalax.0006s0221, Kalax.0006s0255, Kalax.0007s0028, Kalax.0007s0082, Kalax.0007s0098, Kalax.0007s0141, Kalax.0007s0159, Kalax.0007s0165, Kalax.0008s0020, Kalax.0008s0100, Kalax.0008s0172, Kalax.0008s0200, Kalax.0009s0019, Kalax.0009s0024, Kalax.0009s0033, Kalax.0009s0069, Kalax.0009s0155, Kalax.0009s0179, Kalax.0009s0182, Kalax.0009s0190, Kalax.0009s0206, Kalax.0010s0011,
Kalax.0010s0065, Kalax.0010s0087, Kalax.0010s0118, Kalax.0010s0280, Kalax.0011s0012, Kalax.0011s0029, Kalax.0011s0067, Kalax.0012s0038, Kalax.0012s0076, Kalax.0012s0103, Kalax.0012s0135, Kalax.0012s0140, Kalax.0012s0144, Kalax.0012s0160, Kalax.0012s0178, Kalax.0012s0195, Kalax.0012s0258, Kalax.0013s0118, Kalax.0013s0222, Kalax.0013s0244, Kalax.0014s0111, Kalax.0014s0121, Kalax.0014s0188, Kalax.0015s0013, Kalax.0015s0032,
Kalax.0015s0132, Kalax.0015s0160, Kalax.0016s0018, Kalax.0016s0024, Kalax.0016s0064, Kalax.0016s0065, Kalax.0016s0069, Kalax.0016s0205, Kalax.0016s0221, Kalax.0017s0080, Kalax.0017s0082, Kalax.0017s0083, Kalax.0017s0117, Kalax.0018s0075, Kalax.0018s0095, Kalax.0018s0100, Kalax.0018s0115, Kalax.0018s0168, Kalax.0019s0021, Kalax.0019s0022, Kalax.0019s0098, Kalax.0020s0006, Kalax.0020s0010, Kalax.0020s0048, Kalax.0020s0049,
Kalax.0020s0098, Kalax.0020s0149, Kalax.0020s0190, Kalax.0021s0012, Kalax.0021s0017, Kalax.0021s0046, Kalax.0021s0089, Kalax.0021s0115, Kalax.0022s0014, Kalax.0022s0040, Kalax.0022s0100, Kalax.0022s0146, Kalax.0022s0207, Kalax.0023s0141, Kalax.0024s0025, Kalax.0024s0035, Kalax.0024s0133, Kalax.0025s0040, Kalax.0025s0085, Kalax.0026s0098, Kalax.0026s0117, Kalax.0026s0180, Kalax.0026s0191, Kalax.0027s0031, Kalax.0027s0057,
Kalax.0027s0067, Kalax.0027s0099, Kalax.0027s0100, Kalax.0027s0122, Kalax.0028s0113, Kalax.0028s0154, Kalax.0028s0155, Kalax.0029s0053, Kalax.0029s0060, Kalax.0029s0063, Kalax.0029s0132, Kalax.0030s0050, Kalax.0030s0057, Kalax.0030s0062, Kalax.0030s0074, Kalax.0030s0099, Kalax.0030s0100, Kalax.0030s0127, Kalax.0031s0021, Kalax.0031s0077, Kalax.0032s0001, Kalax.0032s0042, Kalax.0032s0067, Kalax.0032s0158, Kalax.0033s0113,
Kalax.0033s0116, Kalax.0033s0124, Kalax.0034s0017, Kalax.0034s0018, Kalax.0034s0044, Kalax.0034s0045, Kalax.0034s0047, Kalax.0035s0034, Kalax.0035s0041, Kalax.0035s0065, Kalax.0035s0068, Kalax.0035s0115, Kalax.0035s0119, Kalax.0036s0011, Kalax.0036s0025, Kalax.0036s0061, Kalax.0036s0115, Kalax.0036s0116, Kalax.0036s0128, Kalax.0037s0037, Kalax.0037s0108, Kalax.0038s0003, Kalax.0038s0028, Kalax.0038s0095, Kalax.0038s0096,
Kalax.0038s0097, Kalax.0038s0115, Kalax.0038s0131, Kalax.0039s0104, Kalax.0039s0122, Kalax.0039s0127, Kalax.0039s0157, Kalax.0039s0174, Kalax.0040s0072, Kalax.0040s0075, Kalax.0040s0117, Kalax.0041s0095, Kalax.0042s0003, Kalax.0042s0030, Kalax.0043s0013, Kalax.0043s0074, Kalax.0044s0080, Kalax.0044s0162, Kalax.0045s0026, Kalax.0045s0078, Kalax.0045s0087, Kalax.0045s0119, Kalax.0045s0134, Kalax.0046s0037, Kalax.0046s0038,
Kalax.0046s0072, Kalax.0046s0085, Kalax.0047s0039, Kalax.0047s0082, Kalax.0047s0096, Kalax.0048s0131, Kalax.0049s0143, Kalax.0050s0077, Kalax.0050s0112, Kalax.0051s0022, Kalax.0051s0072, Kalax.0051s0114, Kalax.0052s0026, Kalax.0053s0065, Kalax.0053s0083, Kalax.0053s0091, Kalax.0053s0115, Kalax.0053s0147, Kalax.0054s0030, Kalax.0054s0075, Kalax.0054s0078, Kalax.0054s0134, Kalax.0055s0048, Kalax.0055s0102, Kalax.0055s0108,
Kalax.0055s0122, Kalax.0056s0108, Kalax.0056s0152, Kalax.0056s0154, Kalax.0057s0039, Kalax.0057s0052, Kalax.0060s0008, Kalax.0060s0080, Kalax.0060s0113, Kalax.0061s0105, Kalax.0061s0107, Kalax.0064s0081, Kalax.0064s0121, Kalax.0065s0046, Kalax.0065s0049, Kalax.0066s0046, Kalax.0067s0005, Kalax.0067s0060, Kalax.0068s0010, Kalax.0068s0027, Kalax.0068s0051, Kalax.0068s0093, Kalax.0069s0106, Kalax.0070s0048, Kalax.0071s0032,
Kalax.0071s0048, Kalax.0072s0074, Kalax.0072s0087, Kalax.0072s0091, Kalax.0073s0002, Kalax.0073s0026, Kalax.0073s0068, Kalax.0073s0069, Kalax.0073s0070, Kalax.0074s0011, Kalax.0076s0085, Kalax.0077s0012, Kalax.0077s0083, Kalax.0078s0007, Kalax.0078s0059, Kalax.0079s0001, Kalax.0079s0021, Kalax.0080s0056, Kalax.0080s0064, Kalax.0081s0047, Kalax.0081s0049, Kalax.0082s0008, Kalax.0083s0004, Kalax.0083s0026, Kalax.0084s0001,
Kalax.0084s0007, Kalax.0084s0019, Kalax.0084s0030, Kalax.0084s0032, Kalax.0084s0042, Kalax.0084s0080, Kalax.0084s0100, Kalax.0085s0042, Kalax.0086s0051, Kalax.0086s0087, Kalax.0088s0007, Kalax.0088s0026, Kalax.0088s0060, Kalax.0089s0101, Kalax.0089s0102, Kalax.0090s0003, Kalax.0090s0037, Kalax.0090s0044, Kalax.0091s0071, Kalax.0093s0064, Kalax.0093s0072, Kalax.0093s0075, Kalax.0095s0026, Kalax.0097s0082, Kalax.0099s0014,
Kalax.0099s0061, Kalax.0100s0055, Kalax.0101s0061, Kalax.0102s0103, Kalax.0103s0004, Kalax.0103s0071, Kalax.0104s0050, Kalax.0105s0031, Kalax.0105s0033, Kalax.0105s0036, Kalax.0105s0042, Kalax.0106s0046, Kalax.0107s0046, Kalax.0107s0053, Kalax.0108s0026, Kalax.0108s0030, Kalax.0108s0055, Kalax.0109s0020, Kalax.0109s0051, Kalax.0109s0075, Kalax.0109s0100, Kalax.0110s0055, Kalax.0111s0037, Kalax.0111s0074, Kalax.0111s0075,
Kalax.0112s0066, Kalax.0114s0039, Kalax.0115s0059, Kalax.0116s0003, Kalax.0116s0010, Kalax.0116s0014, Kalax.0116s0025, Kalax.0117s0015, Kalax.0118s0041, Kalax.0118s0049, Kalax.0119s0028, Kalax.0119s0071, Kalax.0120s0015, Kalax.0120s0056, Kalax.0122s0011, Kalax.0124s0022, Kalax.0125s0019, Kalax.0127s0002, Kalax.0127s0004, Kalax.0129s0010, Kalax.0129s0021, Kalax.0130s0067, Kalax.0130s0072, Kalax.0130s0073, Kalax.0131s0003,
Kalax.0131s0044, Kalax.0132s0016, Kalax.0132s0070, Kalax.0132s0074, Kalax.0133s0044, Kalax.0134s0003, Kalax.0136s0098, Kalax.0136s0099, Kalax.0137s0004, Kalax.0137s0034, Kalax.0137s0073, Kalax.0139s0060, Kalax.0139s0062, Kalax.0142s0079, Kalax.0144s0032, Kalax.0144s0047, Kalax.0146s0036, Kalax.0147s0003, Kalax.0147s0006, Kalax.0147s0053, Kalax.0149s0038, Kalax.0150s0003, Kalax.0151s0002, Kalax.0151s0058, Kalax.0151s0059,
Kalax.0153s0010, Kalax.0154s0002, Kalax.0154s0003, Kalax.0155s0031, Kalax.0155s0037, Kalax.0155s0054, Kalax.0156s0061, Kalax.0156s0070, Kalax.0158s0020, Kalax.0158s0043, Kalax.0158s0076, Kalax.0159s0031, Kalax.0159s0040, Kalax.0160s0034, Kalax.0160s0043, Kalax.0160s0050, Kalax.0161s0028, Kalax.0161s0043, Kalax.0162s0074, Kalax.0164s0083, Kalax.0164s0096, Kalax.0168s0029, Kalax.0168s0046, Kalax.0168s0059, Kalax.0169s0039,
Kalax.0169s0051, Kalax.0170s0033, Kalax.0170s0062, Kalax.0170s0069, Kalax.0171s0019, Kalax.0171s0038, Kalax.0174s0004, Kalax.0174s0016, Kalax.0176s0058, Kalax.0178s0084, Kalax.0179s0066, Kalax.0180s0057, Kalax.0181s0012, Kalax.0181s0020, Kalax.0181s0030, Kalax.0181s0047, Kalax.0182s0034, Kalax.0183s0006, Kalax.0185s0037, Kalax.0189s0001, Kalax.0189s0036, Kalax.0189s0048, Kalax.0189s0060, Kalax.0192s0010, Kalax.0193s0004,
Kalax.0194s0005, Kalax.0195s0013, Kalax.0195s0021, Kalax.0195s0072, Kalax.0196s0017, Kalax.0196s0018, Kalax.0197s0006, Kalax.0197s0031, Kalax.0199s0011, Kalax.0199s0022, Kalax.0199s0024, Kalax.0199s0047, Kalax.0201s0022, Kalax.0201s0032, Kalax.0201s0033, Kalax.0202s0014, Kalax.0203s0015, Kalax.0204s0033, Kalax.0204s0057, Kalax.0205s0080, Kalax.0207s0015, Kalax.0208s0030, Kalax.0209s0035, Kalax.0211s0009, Kalax.0211s0016,
Kalax.0215s0023, Kalax.0217s0015, Kalax.0217s0039, Kalax.0217s0068, Kalax.0218s0056, Kalax.0220s0010, Kalax.0221s0023, Kalax.0221s0030, Kalax.0223s0037, Kalax.0223s0044, Kalax.0225s0011, Kalax.0225s0043, Kalax.0225s0066, Kalax.0227s0023, Kalax.0227s0056, Kalax.0228s0012, Kalax.0229s0020, Kalax.0229s0022, Kalax.0229s0047, Kalax.0230s0015, Kalax.0232s0009, Kalax.0233s0036, Kalax.0234s0041, Kalax.0234s0053, Kalax.0235s0008,
Kalax.0236s0039, Kalax.0236s0040, Kalax.0236s0042, Kalax.0237s0020, Kalax.0239s0008, Kalax.0241s0018, Kalax.0241s0022, Kalax.0241s0034, Kalax.0241s0064, Kalax.0242s0015, Kalax.0242s0030, Kalax.0243s0024, Kalax.0244s0011, Kalax.0249s0047, Kalax.0250s0025, Kalax.0252s0010, Kalax.0252s0038, Kalax.0252s0039, Kalax.0253s0043, Kalax.0254s0002, Kalax.0254s0014, Kalax.0258s0008, Kalax.0258s0013, Kalax.0259s0001, Kalax.0261s0030,
Kalax.0261s0032, Kalax.0261s0035, Kalax.0262s0006, Kalax.0262s0022, Kalax.0262s0023, Kalax.0262s0052, Kalax.0263s0019, Kalax.0263s0030, Kalax.0264s0002, Kalax.0266s0027, Kalax.0266s0038, Kalax.0267s0043, Kalax.0268s0008, Kalax.0270s0025, Kalax.0273s0015, Kalax.0273s0048, Kalax.0274s0024, Kalax.0275s0006, Kalax.0275s0045, Kalax.0275s0053, Kalax.0276s0018, Kalax.0276s0023, Kalax.0277s0004, Kalax.0277s0042, Kalax.0277s0052,
Kalax.0278s0040, Kalax.0279s0035, Kalax.0280s0035, Kalax.0281s0030, Kalax.0284s0029, Kalax.0284s0045, Kalax.0285s0040, Kalax.0288s0015, Kalax.0291s0008, Kalax.0292s0051, Kalax.0293s0025, Kalax.0295s0017, Kalax.0296s0043, Kalax.0297s0002, Kalax.0297s0036, Kalax.0300s0011, Kalax.0300s0014, Kalax.0300s0021, Kalax.0301s0022, Kalax.0302s0002, Kalax.0302s0018, Kalax.0302s0033, Kalax.0304s0036, Kalax.0304s0037, Kalax.0308s0013,
Kalax.0308s0028, Kalax.0308s0029, Kalax.0310s0029, Kalax.0310s0057, Kalax.0311s0015, Kalax.0311s0044, Kalax.0312s0031, Kalax.0313s0023, Kalax.0314s0022, Kalax.0316s0029, Kalax.0318s0004, Kalax.0319s0025, Kalax.0320s0008, Kalax.0321s0006, Kalax.0321s0024, Kalax.0321s0025, Kalax.0321s0031, Kalax.0322s0014, Kalax.0322s0035, Kalax.0322s0043, Kalax.0331s0008, Kalax.0333s0014, Kalax.0333s0048, Kalax.0334s0036, Kalax.0334s0042,
Kalax.0335s0019, Kalax.0341s0016, Kalax.0341s0052, Kalax.0341s0053, Kalax.0343s0015, Kalax.0345s0037, Kalax.0346s0011, Kalax.0346s0020, Kalax.0348s0035, Kalax.0349s0017, Kalax.0353s0003, Kalax.0359s0034, Kalax.0362s0003, Kalax.0362s0012, Kalax.0362s0037, Kalax.0364s0013, Kalax.0366s0021, Kalax.0368s0006, Kalax.0369s0016, Kalax.0369s0017, Kalax.0370s0022, Kalax.0372s0011, Kalax.0373s0009, Kalax.0375s0016, Kalax.0377s0005,
Kalax.0377s0008, Kalax.0377s0025, Kalax.0377s0034, Kalax.0377s0040, Kalax.0377s0044, Kalax.0380s0021, Kalax.0381s0014, Kalax.0382s0030, Kalax.0385s0021, Kalax.0387s0008, Kalax.0387s0020, Kalax.0387s0027, Kalax.0387s0049, Kalax.0388s0042, Kalax.0389s0016, Kalax.0393s0039, Kalax.0395s0004, Kalax.0396s0011, Kalax.0397s0018, Kalax.0399s0009, Kalax.0401s0008, Kalax.0402s0007, Kalax.0404s0017, Kalax.0409s0035, Kalax.0411s0014,
Kalax.0412s0021, Kalax.0412s0022, Kalax.0414s0012, Kalax.0415s0009, Kalax.0417s0001, Kalax.0417s0021, Kalax.0418s0042, Kalax.0418s0043, Kalax.0421s0011, Kalax.0421s0039, Kalax.0425s0018, Kalax.0434s0013, Kalax.0435s0013, Kalax.0435s0025, Kalax.0438s0011, Kalax.0439s0037, Kalax.0440s0006, Kalax.0440s0015, Kalax.0440s0023, Kalax.0441s0034, Kalax.0442s0007, Kalax.0442s0035, Kalax.0442s0036, Kalax.0445s0011, Kalax.0446s0016,
Kalax.0450s0044, Kalax.0452s0035, Kalax.0453s0008, Kalax.0455s0019, Kalax.0457s0024, Kalax.0458s0030, Kalax.0461s0006, Kalax.0463s0013, Kalax.0467s0019, Kalax.0467s0021, Kalax.0468s0016, Kalax.0471s0016, Kalax.0472s0004, Kalax.0472s0016, Kalax.0475s0006, Kalax.0476s0031, Kalax.0478s0022, Kalax.0479s0023, Kalax.0480s0002, Kalax.0480s0005, Kalax.0481s0007, Kalax.0481s0028, Kalax.0483s0011, Kalax.0483s0013, Kalax.0485s0014,
Kalax.0487s0017, Kalax.0489s0006, Kalax.0492s0012, Kalax.0492s0037, Kalax.0492s0046, Kalax.0493s0002, Kalax.0495s0030, Kalax.0496s0023, Kalax.0498s0020, Kalax.0499s0023, Kalax.0502s0026, Kalax.0502s0033, Kalax.0506s0001, Kalax.0508s0003, Kalax.0512s0009, Kalax.0512s0010, Kalax.0514s0036, Kalax.0516s0028, Kalax.0521s0014, Kalax.0522s0005, Kalax.0522s0006, Kalax.0524s0013, Kalax.0532s0026, Kalax.0534s0021, Kalax.0536s0029,
Kalax.0539s0007, Kalax.0541s0028, Kalax.0544s0009, Kalax.0547s0006, Kalax.0548s0003, Kalax.0551s0022, Kalax.0552s0008, Kalax.0553s0009, Kalax.0558s0005, Kalax.0558s0006, Kalax.0558s0007, Kalax.0560s0008, Kalax.0560s0009, Kalax.0562s0016, Kalax.0565s0022, Kalax.0566s0027, Kalax.0568s0022, Kalax.0572s0011, Kalax.0580s0002, Kalax.0584s0026, Kalax.0588s0019, Kalax.0591s0005, Kalax.0591s0012, Kalax.0592s0002, Kalax.0596s0003,
Kalax.0602s0021, Kalax.0603s0017, Kalax.0605s0030, Kalax.0606s0008, Kalax.0606s0026, Kalax.0610s0016, Kalax.0622s0019, Kalax.0627s0012, Kalax.0632s0027, Kalax.0632s0029, Kalax.0635s0004, Kalax.0637s0016, Kalax.0646s0028, Kalax.0647s0013, Kalax.0650s0001, Kalax.0651s0018, Kalax.0652s0019, Kalax.0654s0012, Kalax.0655s0006, Kalax.0656s0003, Kalax.0658s0011, Kalax.0658s0024, Kalax.0659s0016, Kalax.0659s0018, Kalax.0661s0015,
Kalax.0661s0026, Kalax.0666s0015, Kalax.0669s0024, Kalax.0670s0022, Kalax.0671s0003, Kalax.0672s0025, Kalax.0674s0006, Kalax.0675s0004, Kalax.0677s0011, Kalax.0679s0008, Kalax.0695s0002, Kalax.0695s0011, Kalax.0695s0012, Kalax.0696s0003, Kalax.0703s0013, Kalax.0705s0010, Kalax.0705s0012, Kalax.0706s0011, Kalax.0707s0005, Kalax.0707s0012, Kalax.0707s0022, Kalax.0708s0005, Kalax.0709s0010, Kalax.0710s0028, Kalax.0711s0024,
Kalax.0720s0018, Kalax.0722s0021, Kalax.0726s0001, Kalax.0726s0012, Kalax.0733s0003, Kalax.0735s0009, Kalax.0736s0013, Kalax.0740s0005, Kalax.0741s0012, Kalax.0744s0009, Kalax.0749s0007, Kalax.0750s0002, Kalax.0753s0015, Kalax.0755s0004, Kalax.0760s0006, Kalax.0764s0008, Kalax.0766s0005, Kalax.0770s0003, Kalax.0775s0002, Kalax.0785s0009, Kalax.0793s0005, Kalax.0799s0006, Kalax.0802s0009, Kalax.0803s0011, Kalax.0804s0002,
Kalax.0807s0015, Kalax.0810s0004, Kalax.0811s0011, Kalax.0819s0002, Kalax.0820s0015, Kalax.0821s0004, Kalax.0827s0010, Kalax.0827s0011, Kalax.0828s0013, Kalax.0831s0001, Kalax.0834s0006, Kalax.0836s0014, Kalax.0838s0007, Kalax.0843s0006, Kalax.0848s0009, Kalax.0849s0009, Kalax.0850s0010, Kalax.0852s0009, Kalax.0856s0015, Kalax.0870s0006, Kalax.0872s0004, Kalax.0875s0005, Kalax.0875s0018, Kalax.0895s0010, Kalax.0899s0001,
Kalax.0901s0007, Kalax.0907s0012, Kalax.0907s0016, Kalax.0911s0007, Kalax.0932s0001, Kalax.0932s0004, Kalax.0941s0003, Kalax.0942s0001, Kalax.0948s0006, Kalax.0953s0008, Kalax.0958s0006, Kalax.0973s0009, Kalax.0977s0015, Kalax.0991s0007, Kalax.0998s0007, Kalax.1000s0007, Kalax.1003s0001, Kalax.1004s0007, Kalax.1005s0005, Kalax.1011s0009, Kalax.1013s0003, Kalax.1022s0001, Kalax.1030s0004, Kalax.1030s0012, Kalax.1040s0004,
Kalax.1041s0003, Kalax.1052s0012, Kalax.1060s0003, Kalax.1065s0006, Kalax.1067s0007, Kalax.1076s0005, Kalax.1078s0008, Kalax.1080s0012, Kalax.1081s0016, Kalax.1086s0005, Kalax.1091s0011, Kalax.1091s0012, Kalax.1092s0015, Kalax.1093s0003, Kalax.1093s0004, Kalax.1099s0003, Kalax.1109s0013, Kalax.1113s0007, Kalax.1114s0004, Kalax.1129s0005, Kalax.1129s0006, Kalax.1130s0003, Kalax.1137s0001, Kalax.1137s0006, Kalax.1138s0009,
Kalax.1143s0001, Kalax.1151s0003, Kalax.1160s0003, Kalax.1163s0001, Kalax.1164s0003, Kalax.1165s0002, Kalax.1168s0006, Kalax.1175s0004, Kalax.1183s0007, Kalax.1183s0008, Kalax.1185s0002, Kalax.1207s0003, Kalax.1208s0006, Kalax.1209s0008, Kalax.1211s0002, Kalax.1212s0002, Kalax.1217s0008, Kalax.1218s0007, Kalax.1235s0005, Kalax.1249s0008, Kalax.1254s0007, Kalax.1263s0007, Kalax.1291s0009, Kalax.1297s0005, Kalax.1304s0010,
Kalax.1305s0002, Kalax.1325s0006, Kalax.1327s0004, Kalax.1345s0007, Kalax.1347s0003, Kalax.1353s0005, Kalax.1360s0001, Kalax.1374s0004, Kalax.1394s0001, Kalax.1404s0001, Kalax.1411s0006, Kalax.1413s0006, Kalax.1423s0002, Kalax.1431s0001, Kalax.1432s0006, Kalax.1449s0005, Kalax.1453s0006, Kalax.1454s0003, Kalax.1468s0001, Kalax.1470s0003, Kalax.1476s0004, Kalax.1497s0003, Kalax.1507s0006, Kalax.1576s0004, Kalax.1578s0001,
Kalax.1589s0003, Kalax.1597s0004, Kalax.1599s0002, Kalax.1612s0001, Kalax.1627s0001, Kalax.1650s0003, Kalax.1670s0006, Kalax.1673s0002, Kalax.1707s0002, Kalax.1724s0003, Kalax.1741s0002, Kalax.1821s0001, Kalax.1845s0003, Kalax.1884s0002, Kalax.1902s0002, Kalax.2038s0001, Kalax.2105s0001, Kalax.2118s0001, Kalax.2167s0001, Kalax.2667s0001, Kalax.2948s0001

Regulon: Kalax.0199s0024 targets
